# Rexo4
Organism: Rattus norvegicus (translated from human by orthology)
Identifier: F7ESM1

Regulation collected from pathway and interaction resources:
1. Tp53 (Cellular tumor antigen p53) induces transcription of Rexo4 [ARACNe-GTEx, HTRI, HTRIdb, DoRothEA confidence D; PMID 16980608]
2. Binding partners, no direction known: Esr2 [HPRD, SPIKE; PMID 10908561, 16189514]